AGORA2 Bifidobacterium adolescentis ERR1022320: Thiamine metabolism
Organism: Bifidobacterium adolescentis ERR1022320
7 reactions and 8 genes.

- ATP + L-cysteine + 1-deoxy-D-xylulose 5-phosphate + L-tyrosine -> 4-Hydroxy-benzyl alcohol + 4-Methyl-5-(2-phosphoethyl)-thiazole + L-alanine + AMP + Carbon dioxide + Water + proton + Diphosphate in the cytosol. thiazole phosphate synthesis, encoded by unknown gene and ERR1022320.contigs.RAST.CDS.1833 and ERR1022320.contigs.RAST.CDS.1831 and unknown gene and ERR1022320.contigs.RAST.CDS.1830 and unknown gene.
- 2-Methyl-4-amino-5-hydroxymethylpyrimidine diphosphate + 4-Methyl-5-(2-phosphoethyl)-thiazole + proton -> Diphosphate + Thiamin monophosphate in the cytosol. thiamine-phosphate diphosphorylase (EC 2.5.1.3), encoded by ERR1022320.contigs.RAST.CDS.1558.
- ATP + Thiamin -> AMP + proton + Thiamine diphosphate in the cytosol. Thiamin Pyrophosphokinase (Ec 2.7.6.2), encoded by ERR1022320.contigs.RAST.CDS.1468.
- Water + Thiamin -> 4-Amino-5-hydroxymethyl-2-methylpyrimidine + 4-Methyl-5-(2-hydroxyethyl)-thiazole + proton in the cytosol. thiaminase (EC 3.5.99.2), encoded by ERR1022320.contigs.RAST.CDS.1169.
- 4-Amino-5-hydroxymethyl-2-methylpyrimidine + ATP -> 4-Amino-2-methyl-5-phosphomethylpyrimidine + ADP + proton in the cytosol. hydroxymethylpyrimidine kinase (ATP) (EC 2.7.1.49), encoded by ERR1022320.contigs.RAST.CDS.1559.
- 4-Amino-2-methyl-5-phosphomethylpyrimidine + ATP -> 2-Methyl-4-amino-5-hydroxymethylpyrimidine diphosphate + ADP in the cytosol. phosphomethylpyrimidine kinase (EC 2.7.4.7), encoded by ERR1022320.contigs.RAST.CDS.1559.
- 4-Methyl-5-(2-hydroxyethyl)-thiazole + ATP -> 4-Methyl-5-(2-phosphoethyl)-thiazole + ADP + proton in the cytosol. hydroxyethylthiazole kinase (EC 2.7.1.50), encoded by ERR1022320.contigs.RAST.CDS.1557.

Genes: ERR1022320.contigs.RAST.CDS.1557, ERR1022320.contigs.RAST.CDS.1559, ERR1022320.contigs.RAST.CDS.1833, ERR1022320.contigs.RAST.CDS.1831, ERR1022320.contigs.RAST.CDS.1830, ERR1022320.contigs.RAST.CDS.1468, ERR1022320.contigs.RAST.CDS.1169, ERR1022320.contigs.RAST.CDS.1558